IMP biosynthesis via de novo pathway in Bacillus timonensis

Class: Purine metabolism. Proteins placed by automatic annotation (unreviewed entries).

Sub-pathway: IMP from 5-formamido-1-(5-phospho-D-ribosyl)imidazole-4-carboxamide
Step 1 of 1: IMP cyclohydrolase (EC 3.5.4.10); phosphoribosylaminoimidazolecarboxamide formyltransferase (EC 2.1.2.3). Genes: purH (E1I69_18690, A0A4S3PMY5)
  IMP + H2O = 5-formamido-1-(5-phospho-D-ribosyl)imidazole-4-carboxamide [RHEA:18445]
  (6R)-10-formyltetrahydrofolate + 5-amino-1-(5-phospho-beta-D-ribosyl)imidazole-4-carboxamide = 5-formamido-1-(5-phospho-D-ribosyl)imidazole-4-carboxamide + (6S)-5,6,7,8-tetrahydrofolate [RHEA:22192]

Sub-pathway: N(1)-(5-phospho-D-ribosyl)glycinamide from 5-phospho-alpha-D-ribose 1-diphosphate
Step 1 of 2: amidophosphoribosyltransferase (EC 2.4.2.14). Genes: purF (E1I69_18675, A0A4V3V7F9)
  5-phospho-beta-D-ribosylamine + L-glutamate + diphosphate = 5-phospho-alpha-D-ribose 1-diphosphate + L-glutamine + H2O [RHEA:14905]
Step 2 of 2: phosphoribosylamine--glycine ligase (EC 6.3.4.13). Genes: purD (E1I69_18695, A0A4S3PLT7)
  5-phospho-beta-D-ribosylamine + glycine + ATP = N(1)-(5-phospho-beta-D-ribosyl)glycinamide + ADP + phosphate + H(+) [RHEA:17453]

Sub-pathway: N(2)-formyl-N(1)-(5-phospho-D-ribosyl)glycinamide from N(1)-(5-phospho-D-ribosyl)glycinamide (10-formyl THF route)
Step 1 of 1: phosphoribosylglycinamide formyltransferase 1 (EC 2.1.2.2). Genes: purN (E1I69_18685, A0A4S3PMY6)
  N(1)-(5-phospho-beta-D-ribosyl)glycinamide + (6R)-10-formyltetrahydrofolate = N(2)-formyl-N(1)-(5-phospho-beta-D-ribosyl)glycinamide + (6S)-5,6,7,8-tetrahydrofolate + H(+) [RHEA:15053]

Sub-pathway: 5-amino-1-(5-phospho-D-ribosyl)imidazole from N(2)-formyl-N(1)-(5-phospho-D-ribosyl)glycinamide
Step 1 of 2: phosphoribosylformylglycinamidine synthase (EC 6.3.5.3). Genes: purS (E1I69_18660, A0A4S3PLV8), purL (E1I69_18670, A0A4S3PP48)
  N(2)-formyl-N(1)-(5-phospho-beta-D-ribosyl)glycinamide + L-glutamine + ATP + H2O = 2-formamido-N(1)-(5-O-phospho-beta-D-ribosyl)acetamidine + L-glutamate + ADP + phosphate + H(+) [RHEA:17129]
Step 1 of 2: phosphoribosylformylglycinamidine synthase (EC 6.3.5.3); glutaminase (EC 3.5.1.2). Genes: purQ (E1I69_18665, A0A4S3PLT3)
  N(2)-formyl-N(1)-(5-phospho-beta-D-ribosyl)glycinamide + L-glutamine + ATP + H2O = 2-formamido-N(1)-(5-O-phospho-beta-D-ribosyl)acetamidine + L-glutamate + ADP + phosphate + H(+) [RHEA:17129]
  L-glutamine + H2O = L-glutamate + NH4(+) [RHEA:15889]
Step 2 of 2: phosphoribosylformylglycinamidine cyclo-ligase (EC 6.3.3.1). Genes: purM (E1I69_18680, A0A4S3PMP1)
  2-formamido-N(1)-(5-O-phospho-beta-D-ribosyl)acetamidine + ATP = 5-amino-1-(5-phospho-beta-D-ribosyl)imidazole + ADP + phosphate + H(+) [RHEA:23032]

Sub-pathway: 5-amino-1-(5-phospho-D-ribosyl)imidazole-4-carboxylate from 5-amino-1-(5-phospho-D-ribosyl)imidazole (N5-CAIR route)
Step 1 of 2: 5-(carboxyamino)imidazole ribonucleotide synthase (EC 6.3.4.18). Genes: purK (E1I69_18645, A0A4S3PLX7)
  5-amino-1-(5-phospho-beta-D-ribosyl)imidazole + hydrogencarbonate + ATP = 5-carboxyamino-1-(5-phospho-D-ribosyl)imidazole + ADP + phosphate + 2 H(+) [RHEA:19317]
Step 2 of 2: 5-(carboxyamino)imidazole ribonucleotide mutase (EC 5.4.99.18). Genes: purE (E1I69_18640, A0A4S3PM55)
  5-carboxyamino-1-(5-phospho-D-ribosyl)imidazole + H(+) = 5-amino-1-(5-phospho-D-ribosyl)imidazole-4-carboxylate [RHEA:13193]

Sub-pathway: 5-amino-1-(5-phospho-D-ribosyl)imidazole-4-carboxamide from 5-amino-1-(5-phospho-D-ribosyl)imidazole-4-carboxylate
Step 1 of 2: phosphoribosylaminoimidazolesuccinocarboxamide synthase (EC 6.3.2.6). Genes: purC (E1I69_18655, A0A4S3PN03), purC (E1I69_15155, A0A4S3PPJ4)
  5-amino-1-(5-phospho-D-ribosyl)imidazole-4-carboxylate + L-aspartate + ATP = (2S)-2-[5-amino-1-(5-phospho-beta-D-ribosyl)imidazole-4-carboxamido]succinate + ADP + phosphate + 2 H(+) [RHEA:22628]
Step 2 of 2: adenylosuccinate lyase (EC 4.3.2.2). Genes: purB (E1I69_18650, A0A4S3PLU4)
  (2S)-2-[5-amino-1-(5-phospho-beta-D-ribosyl)imidazole-4-carboxamido]succinate = 5-amino-1-(5-phospho-beta-D-ribosyl)imidazole-4-carboxamide + fumarate [RHEA:23920]
  N(6)-(1,2-dicarboxyethyl)-AMP = fumarate + AMP [RHEA:16853]

Sub-pathway: formate from 10-formyl-5,6,7,8-tetrahydrofolate
Step 1 of 1: formyltetrahydrofolate deformylase (EC 3.5.1.10). Genes: purU (E1I69_13040, A0A4V3V7N3)
  (6R)-10-formyltetrahydrofolate + H2O = (6S)-5,6,7,8-tetrahydrofolate + formate + H(+) [RHEA:19833]
